Organism: Parvibaculum sedimenti. Proteins placed by automatic annotation (unreviewed entries).

Sub-pathway: L-threonine from L-aspartate
Step 1 of 5: aspartate kinase (EC 2.7.2.4). Genes: F2P47_15615 (A0A6N6VEN1)
  L-aspartate + ATP = 4-phospho-L-aspartate + ADP [RHEA:23776]
Step 2 of 5: aspartate-semialdehyde dehydrogenase (EC 1.2.1.11). Genes: asd (F2P47_08555, A0A6N6VK20), asd (F2P47_02840, A0A6N6VNJ2)
  L-aspartate 4-semialdehyde + phosphate + NADP(+) = 4-phospho-L-aspartate + NADPH + H(+) [RHEA:24284]
Step 4 of 5: homoserine kinase (EC 2.7.1.39). Genes: thrB (F2P47_10205, A0A6N6VHR9)
  L-homoserine + ATP = O-phospho-L-homoserine + ADP + H(+) [RHEA:13985]
Step 5 of 5: threonine synthase (EC 4.2.3.1). Genes: F2P47_10165 (A0A6N6VLN4)
  O-phospho-L-homoserine + H2O = L-threonine + phosphate [RHEA:10840]

Not placed at a step:
Other members. Genes: F2P47_08790 (A0A6N6VI10)

Pathway: L-threonine biosynthesis (amino-acid biosynthesis) in Parvibaculum sedimenti.
